Coenzyme metabolism > thiamine pyrophosphate biosynthesis > thiazole biosynthesis
Daucus carota, MapMan bin assignment (PLAZA 5.0)

Identifier: 7.2.2
Parent bin: Coenzyme metabolism > thiamine pyrophosphate biosynthesis
Child terms with annotated genes: Coenzyme metabolism > thiamine pyrophosphate biosynthesis > thiazole biosynthesis > biosynthetic protein (Thi4) (2); Coenzyme metabolism > thiamine pyrophosphate biosynthesis > thiazole biosynthesis > hydoxyethylthiazole kinase (1)

Coenzyme metabolism > thiamine pyrophosphate biosynthesis > thiazole biosynthesis > biosynthetic protein (Thi4) (2):
DCAR_004198, DCAR_028161

Coenzyme metabolism > thiamine pyrophosphate biosynthesis > thiazole biosynthesis > hydoxyethylthiazole kinase (1):
DCAR_024309
